Glycerophospholipid metabolism in Candidatus Azobacteroides pseudotrichonymphae genomovar. CFP2
Subsystem of KBase model GCF_000010645.1, a genome-scale metabolic model of Candidatus Azobacteroides pseudotrichonymphae genomovar. CFP2. It holds 32 reactions and 5 genes.
The model file names no subsystems; reactions are grouped by the subsystem or pathway that their identifiers have in BiGG, VMH, KEGG or MetaCyc, so a group may be only a fragment of its pathway.

1. 1-tetradecanoyl-sn-glycerol 3-phosphate O-acyltransferase (n-C14:0) (rxn08084_c0), EC 2.3.1.51
   H+ + Myristoyl-ACP + 1-tetradecanoyl-sn-glycerol 3-phosphate → ACP + 1,2-ditetradecanoyl-sn-glycerol 3-phosphate  (cytosol)
   Genes: CFPG_RS03655

2. CDP-diacylglycerol synthetase (n-C14:0) (rxn08307_c0), EC 2.7.7.41
   CTP + 1,2-ditetradecanoyl-sn-glycerol 3-phosphate ⇌ PPi + H+ + CDP-1,2-ditetradecanoylglycerol  (cytosol)
   Genes: CFPG_RS03405

3. Phosphatidylserine syntase (n-C14:0) (rxn09206_c0), EC 2.7.8.8
   L-Serine + CDP-1,2-ditetradecanoylglycerol → CMP + 2 H+ + phosphatidylserine ditetradecanoyl  (cytosol)
   Genes: CFPG_RS03690

4. Phosphatidylserine decarboxylase (n-C14:0) (rxn09198_c0), EC 4.1.1.65
   2 H+ + phosphatidylserine ditetradecanoyl ⇌ CO2 + phosphatidylethanolamine ditetradecanoyl  (cytosol)
   Genes: CFPG_RS03115

5. sn-Glycerol-3-phosphate:NADP+ 2-oxidoreductase (rxn00612_c0), EC 1.1.1.94
   NADP + Glycerol-3-phosphate ⇌ NADPH + H+ + Glycerone-phosphate  (cytosol)
   Genes: CFPG_RS03605

6. sn-Glycerol-3-phosphate:NAD+ 2-oxidoreductase (rxn00611_c0), EC 1.1.1.8, 1.1.1.94
   NAD + Glycerol-3-phosphate ⇌ NADH + H+ + Glycerone-phosphate  (cytosol)
   Genes: CFPG_RS03605

7. 1-tetradecanoyl-sn-glycerol 3-phosphate O-acyltransferase (n-C12:0) (rxn08083_c0), EC 2.3.1.51
   H+ + Dodecanoyl-ACP + 1-dodecanoyl-sn-glycerol 3-phosphate → ACP + 1,2-didodecanoyl-sn-glycerol 3-phosphate  (cytosol)
   Genes: CFPG_RS03655

8. CDP-diacylglycerol synthetase (n-C12:0) (rxn08306_c0), EC 2.7.7.41
   CTP + 1,2-didodecanoyl-sn-glycerol 3-phosphate ⇌ PPi + H+ + CDP-1,2-didodecanoylglycerol  (cytosol)
   Genes: CFPG_RS03405

9. Phosphatidylserine syntase (n-C12:0) (rxn09205_c0), EC 2.7.8.8
   L-Serine + CDP-1,2-didodecanoylglycerol → CMP + 2 H+ + phosphatidylserine didodecanoyl  (cytosol)
   Genes: CFPG_RS03690

10. Phosphatidylserine decarboxylase (n-C12:0) (rxn09197_c0), EC 4.1.1.65
   2 H+ + phosphatidylserine didodecanoyl ⇌ CO2 + phosphatidylethanolamine didodecanoyl  (cytosol)
   Genes: CFPG_RS03115

11. 1-hexadecanoyl-sn-glycerol 3-phosphate O-acyltransferase (n-C16:0) (rxn08086_c0), EC 2.3.1.51
   H+ + Palmitoyl-ACP + 1-hexadecanoyl-sn-glycerol 3-phosphate → ACP + 1,2-dihexadecanoyl-sn-glycerol 3-phosphate  (cytosol)
   Genes: CFPG_RS03655

12. CDP-diacylglycerol synthetase (n-C16:0) (rxn08309_c0), EC 2.7.7.41
   CTP + 1,2-dihexadecanoyl-sn-glycerol 3-phosphate ⇌ PPi + H+ + CDP-1,2-dihexadecanoylglycerol  (cytosol)
   Genes: CFPG_RS03405

13. Phosphatidylserine syntase (n-C16:0) (rxn09208_c0), EC 2.7.8.8
   L-Serine + CDP-1,2-dihexadecanoylglycerol → CMP + 2 H+ + phosphatidylserine dihexadecanoyl  (cytosol)
   Genes: CFPG_RS03690

14. Phosphatidylserine decarboxylase (n-C16:0) (rxn09200_c0), EC 4.1.1.65
   2 H+ + phosphatidylserine dihexadecanoyl ⇌ CO2 + phosphatidylethanolamine dihexadecanoyl  (cytosol)
   Genes: CFPG_RS03115

15. 1-tetradec-7-enoyl-sn-glycerol 3-phosphate O-acyltransferase (n-C14:1) (rxn08085_c0), EC 2.3.1.51
   H+ + Tetradecenoyl-ACP + 1-tetradec-7-enoyl-sn-glycerol 3-phosphate → ACP + 1,2-ditetradec-7-enoyl-sn-glycerol 3-phosphate  (cytosol)
   Genes: CFPG_RS03655

16. CDP-diacylglycerol synthetase (n-C14:1) (rxn08308_c0), EC 2.7.7.41
   CTP + 1,2-ditetradec-7-enoyl-sn-glycerol 3-phosphate ⇌ PPi + H+ + CDP-1,2-ditetradec-7-enoylglycerol  (cytosol)
   Genes: CFPG_RS03405

17. Phosphatidylserine syntase (n-C14:1) (rxn09207_c0), EC 2.7.8.8
   L-Serine + CDP-1,2-ditetradec-7-enoylglycerol → CMP + 2 H+ + phosphatidylserine ditetradec-7-enoyl  (cytosol)
   Genes: CFPG_RS03690

18. Phosphatidylserine decarboxylase (n-C14:1) (rxn09199_c0), EC 4.1.1.65
   2 H+ + phosphatidylserine ditetradec-7-enoyl ⇌ CO2 + phosphatidylethanolamine ditetradec-7-enoyl  (cytosol)
   Genes: CFPG_RS03115

19. 1-octadec-7-enoyl-sn-glycerol 3-phosphate O-acyltransferase (n-C18:1) (rxn08089_c0), EC 2.3.1.51
   H+ + Octadecenoyl-ACP + 1-octadec-11-enoyl-sn-glycerol 3-phosphate → ACP + 1,2-dioctadec-11-enoyl-sn-glycerol 3-phosphate  (cytosol)
   Genes: CFPG_RS03655

20. CDP-diacylglycerol synthetase (n-C18:1) (rxn08312_c0), EC 2.7.7.41
   CTP + 1,2-dioctadec-11-enoyl-sn-glycerol 3-phosphate ⇌ PPi + H+ + CDP-1,2-dioctadec-11-enoylglycerol  (cytosol)
   Genes: CFPG_RS03405

21. Phosphatidylserine syntase (n-C18:1) (rxn09211_c0), EC 2.7.8.8
   L-Serine + CDP-1,2-dioctadec-11-enoylglycerol → CMP + 2 H+ + phosphatidylserine dioctadec-11-enoyl  (cytosol)
   Genes: CFPG_RS03690

22. Phosphatidylserine decarboxylase (n-C18:1) (rxn09203_c0), EC 4.1.1.65
   2 H+ + phosphatidylserine dioctadec-11-enoyl ⇌ CO2 + phosphatidylethanolamine dioctadec-11-enoyl  (cytosol)
   Genes: CFPG_RS03115

23. 1-octadecanoyl-sn-glycerol 3-phosphate O-acyltransferase (n-C18:0) (rxn08088_c0), EC 2.3.1.51
   2 H+ + Octadecanoyl-ACP + 1-octadecanoyl-sn-glycerol 3-phosphate → ACP + 1,2-dioctadecanoyl-sn-glycerol 3-phosphate  (cytosol)
   Genes: CFPG_RS03655

24. CDP-diacylglycerol synthetase (n-C18:0) (rxn08311_c0), EC 2.7.7.41
   CTP + 1,2-dioctadecanoyl-sn-glycerol 3-phosphate ⇌ PPi + H+ + CDP-1,2-dioctadecanoylglycerol  (cytosol)
   Genes: CFPG_RS03405

25. Phosphatidylserine syntase (n-C18:0) (rxn09210_c0), EC 2.7.8.8
   L-Serine + CDP-1,2-dioctadecanoylglycerol → CMP + 2 H+ + phosphatidylserine dioctadecanoyl  (cytosol)
   Genes: CFPG_RS03690

26. Phosphatidylserine decarboxylase (n-C18:0) (rxn09202_c0), EC 4.1.1.65
   2 H+ + phosphatidylserine dioctadecanoyl ⇌ CO2 + phosphatidylethanolamine dioctadecanoyl  (cytosol)
   Genes: CFPG_RS03115

27. cardiolipin hydrolase (periplasm, n-C18:0) (rxn08224_c0)
   1,2-dioctadecanoyl-sn-glycerol 3-phosphate + Phosphatidylglycerol dioctadecanoyl → H2O + cardiolipin tetraoctadecanoyl  (cytosol)

28. cardiolipin synthase (periplasmic, n-C18:0) (rxn08231_c0)
   Glycerol + cardiolipin tetraoctadecanoyl → 2 Phosphatidylglycerol dioctadecanoyl  (cytosol)

29. 1-hexadec-7-enoyl-sn-glycerol 3-phosphate O-acyltransferase (n-C16:1) (rxn08087_c0), EC 2.3.1.51
   H+ + Hexadecenoyl-ACP + 1-hexadec-9-enoyl-sn-glycerol 3-phosphate → ACP + 1,2-dihexadec-9-enoyl-sn-glycerol 3-phosphate  (cytosol)
   Genes: CFPG_RS03655

30. CDP-diacylglycerol synthetase (n-C16:1) (rxn08310_c0), EC 2.7.7.41
   CTP + 1,2-dihexadec-9-enoyl-sn-glycerol 3-phosphate ⇌ PPi + H+ + CDP-1,2-dihexadec-9-enoylglycerol  (cytosol)
   Genes: CFPG_RS03405

31. Phosphatidylserine syntase (n-C16:1) (rxn09209_c0), EC 2.7.8.8
   L-Serine + CDP-1,2-dihexadec-9-enoylglycerol → CMP + 2 H+ + phosphatidylserine dihexadec-9-enoyl  (cytosol)
   Genes: CFPG_RS03690

32. Phosphatidylserine decarboxylase (n-C16:1) (rxn09201_c0), EC 4.1.1.65
   2 H+ + phosphatidylserine dihexadec-9-enoyl ⇌ CO2 + phosphatidylethanolamine dihexadec-9enoyl  (cytosol)
   Genes: CFPG_RS03115

Genes: CFPG_RS03655, CFPG_RS03405, CFPG_RS03690, CFPG_RS03115, CFPG_RS03605